A KEGG organism pathway
Organism: Mycobacterium adipatum (Prokaryotes > Bacteria > Actinomycetota > Mycobacterium)
Derived from the reference map by orthology, which does not show that the pathway is active here.
Only part of this genome's gene assignments is listed here.

Reactions:
* di-trans,poly-cis-Undecaprenyl diphosphate => di-trans,poly-cis-Undecaprenyl phosphate. di-trans,poly-cis-Undecaprenyl diphosphate + H2O <=> di-trans,poly-cis-Undecaprenyl phosphate + Orthophosphate (R05627, EC 3.6.1.27). Catalysed by undecaprenyl-diphosphatase: A7U43_16855.
* UDP-N-acetyl-D-glucosamine + di-trans,poly-cis-Undecaprenyl phosphate => N-Acetyl-alpha-D-glucosaminyl-diphospho-ditrans,octacis-undecaprenol. UDP-N-acetyl-D-glucosamine + di-trans,poly-cis-Undecaprenyl phosphate <=> N-Acetyl-alpha-D-glucosaminyl-diphospho-ditrans,octacis-undecaprenol + UMP (R12859, EC 2.7.8.33). Catalysed by UDP-GlcNAc:undecaprenyl-phosphate/decaprenyl-phosphate GlcNAc-1-phosphate transferase: A7U43_10670.

This pathway is Teichoic acid biosynthesis - Mycobacterium adipatum.
KEGG pathway madi00552
Class: Metabolism > Glycan biosynthesis and metabolism
